Organism: Erythrobacter longus. Proteins placed by automatic annotation (unreviewed entries).

Sub-pathway: L-seryl-tRNA(Sec) from L-serine and tRNA(Sec)
Step 1 of 1: serine--tRNA ligase (EC 6.1.1.11). Genes: serS (EH31_09140, A0A074M9Z3)
  tRNA(Sec) + L-serine + ATP = L-seryl-tRNA(Sec) + AMP + diphosphate + H(+) [RHEA:42580]
  tRNA(Ser) + L-serine + ATP = L-seryl-tRNA(Ser) + AMP + diphosphate + H(+) [RHEA:12292]

Pathway: selenocysteinyl-tRNA(Sec) biosynthesis (aminoacyl-trna biosynthesis) in Erythrobacter longus.
